Lipopolysaccharide biosynthesis - Phaseolus vulgaris (common bean)
KEGG pathway pvu00540
Organism: Phaseolus vulgaris (common bean) (Eukaryotes > Plants > Eudicots > Pea family)
Derived from the reference map by orthology, which does not show that the pathway is active here.
Class: Metabolism > Glycan biosynthesis and metabolism

[KDO2-lipid A biosynthesis, Raetz pathway, LpxL-LpxM type (module M00060, partly present)]
Step 1: UDP-N-acetyl-alpha-D-glucosamine => UDP-3-O-(3-hydroxytetradecanoyl)-N-acetylglucosamine. (3R)-3-Hydroxytetradecanoyl-[acyl-carrier protein] + UDP-N-acetyl-alpha-D-glucosamine <=> Acyl-carrier protein + UDP-3-O-(3-hydroxytetradecanoyl)-N-acetylglucosamine (R04567, EC 2.3.1.129). Catalysed by UDP-N-acetylglucosamine acyltransferase: LPXA (137838141).
Step 2: UDP-3-O-(3-hydroxytetradecanoyl)-N-acetylglucosamine => UDP-3-O-(3-hydroxytetradecanoyl)-D-glucosamine. UDP-3-O-(3-hydroxytetradecanoyl)-N-acetylglucosamine + H2O <=> UDP-3-O-(3-hydroxytetradecanoyl)-D-glucosamine + Acetate (R04587, EC 3.5.1.108). Catalysed by UDP-3-O-[3-hydroxymyristoyl] N-acetylglucosamine deacetylase: 137806168.
Step 3: UDP-3-O-(3-hydroxytetradecanoyl)-D-glucosamine => UDP-2,3-bis(3-hydroxytetradecanoyl)glucosamine. UDP-3-O-(3-hydroxytetradecanoyl)-D-glucosamine + (3R)-3-Hydroxytetradecanoyl-[acyl-carrier protein] <=> UDP-2,3-bis(3-hydroxytetradecanoyl)glucosamine + Acyl-carrier protein (R04550, EC 2.3.1.191). Catalysed by UDP-3-O-[3-hydroxymyristoyl] glucosamine N-acyltransferase: LPXD1 (137810420).
Step 4: UDP-2,3-bis(3-hydroxytetradecanoyl)glucosamine => Lipid X. Reaction R04549. No gene is listed for this step.
Step 5: UDP-2,3-bis(3-hydroxytetradecanoyl)glucosamine + Lipid X => Lipid A disaccharide. UDP-2,3-bis(3-hydroxytetradecanoyl)glucosamine + Lipid X <=> UDP + Lipid A disaccharide (R04606, EC 2.4.1.182). Catalysed by lipid-A-disaccharide synthase: LPXB (137806237).
Step 6: Lipid A disaccharide => 2,3,2'3'-Tetrakis(3-hydroxytetradecanoyl)-D-glucosaminyl-1,6-beta-D-glucosamine 1,4'-bisphosphate. ATP + Lipid A disaccharide <=> ADP + 2,3,2'3'-Tetrakis(3-hydroxytetradecanoyl)-D-glucosaminyl-1,6-beta-D-glucosamine 1,4'-bisphosphate (R04657, EC 2.7.1.130). Catalysed by tetraacyldisaccharide 4'-kinase: LPXK (137831243).
Step 7: 2,3,2'3'-Tetrakis(3-hydroxytetradecanoyl)-D-glucosaminyl-1,6-beta-D-glucosamine 1,4'-bisphosphate => 3-Deoxy-D-manno-octulosonyl-lipid IV(A). 2,3,2'3'-Tetrakis(3-hydroxytetradecanoyl)-D-glucosaminyl-1,6-beta-D-glucosamine 1,4'-bisphosphate + CMP-3-deoxy-D-manno-octulosonate <=> 3-Deoxy-D-manno-octulosonyl-lipid IV(A) + CMP (R04658, EC 2.4.99.12). Catalysed by 3-deoxy-D-manno-octulosonic-acid transferase: KDTA (137830300).
Step 8: 3-Deoxy-D-manno-octulosonyl-lipid IV(A) => KDO2-lipid IVA. 3-Deoxy-D-manno-octulosonyl-lipid IV(A) + CMP-3-deoxy-D-manno-octulosonate <=> KDO2-lipid IVA + CMP (R05074, EC 2.4.99.13). Catalysed by 3-deoxy-D-manno-octulosonic-acid transferase: KDTA.
Step 9: KDO2-lipid IVA => Lauroyl-KDO2-lipid IV(A). Reaction R05146. No gene is listed for this step.
Step 10: Lauroyl-KDO2-lipid IV(A) => KDO2-lipid A. Reaction R05075. No gene is listed for this step.

[Further reactions]
- 3-Deoxy-D-manno-octulosonyl-lipid IV(A) + CMP-3-deoxy-D-manno-octulosonate <=> Di[3-deoxy-D-manno-octulosonyl]-lipid IV(A) + CMP (R06285, EC 2.4.99.13). Catalysed by 3-deoxy-D-manno-octulosonic-acid transferase: KDTA.
